Lipoprotein biosynthesis (diacylglyceryl transfer) in Thermomonas haemolytica

Class: Protein modification. Proteins placed by automatic annotation (unreviewed entries).

Member: phosphatidylglycerol--prolipoprotein diacylglyceryl transferase (EC 2.5.1.145). Genes: lgt (EDC34_103150, A0A4R3N6D9)
  L-cysteinyl-[prolipoprotein] + a 1,2-diacyl-sn-glycero-3-phospho-(1'-sn-glycerol) = an S-1,2-diacyl-sn-glyceryl-L-cysteinyl-[prolipoprotein] + sn-glycerol 1-phosphate + H(+) [RHEA:56712]
